# Protein export - Mustela nigripes (black-footed ferret)
KEGG pathway mnp03060
Organism: Mustela nigripes (black-footed ferret) (Eukaryotes > Animals > Mammals > Carnivora)
Genes are placed on KEGG's reference pathway by orthology. The organism may not use every step.
Class: Genetic Information Processing > Folding, sorting and degradation

Genes
  GET3 (132011028): ATPase GET3 [K01551; EC 7.3.2.7, 7.3.-.-]
  SRP19 (132028851): signal recognition particle subunit SRP19 [K03105]
  131999884: signal recognition particle subunit SRP54 isoform X1 [K03106; EC 3.6.5.4]
  SRP68 (132004405): signal recognition particle subunit SRP68 [K03107]
  SRP72 (132006567): signal recognition particle subunit SRP72 [K03108]
  SRP9 (132025520): signal recognition particle subunit SRP9 [K03109]
  OXA1L (131999789): YidC/Oxa1 family membrane protein insertase [K03217]
  SEC61G (132016104): protein transport protein SEC61 subunit gamma and related proteins [K07342]
  SEC61B (132024566): protein transport protein SEC61 subunit beta [K09481]
  HSPA5 (132024420): endoplasmic reticulum chaperone BiP [K09490; EC 5.6.1.10]
  SEC63 (132018338): translocation protein SEC63 [K09540]
  IMMP1L (132021746): mitochondrial inner membrane protease subunit 1 [K09647; EC 3.4.21.-]
  IMMP2L (132015791): mitochondrial inner membrane protease subunit 2 [K09648; EC 3.4.21.-]
  SEC61A1 (132011617): protein transport protein SEC61 subunit alpha [K10956]
  SEC61A2 (132020177): protein transport protein SEC61 subunit alpha [K10956]
  SEC62 (132012062): translocation protein SEC62 [K12275]
  SPCS1 (132011408): signal peptidase complex subunit 1 [K12946; EC 3.4.-.-]
  SPCS2 (132011944): signal peptidase complex subunit 2 [K12947; EC 3.4.-.-]
  SPCS3 (132006306): signal peptidase complex subunit 3 [K12948; EC 3.4.-.-]
  SEC11A (131999015): signal peptidase complex catalytic subunit SEC11A [K13280; EC 3.4.21.89]
  SEC11C (132023655): signal peptidase complex catalytic subunit SEC11C isoform X1 [K13280; EC 3.4.21.89]
  SRPRA (132026219): signal recognition particle receptor subunit alpha [K13431]
  SGTA (132010754): small glutamine-rich tetratricopeptide repeat-containing protein alpha [K16365]
  GET1 (132012406): tail-anchored protein insertion receptor [K22384]
  GET4 (132026412): Golgi to ER traffic protein 4 [K23387]
  UBL4B (132002108): ubiquitin-like protein 4 [K23388]
  UBL4A (132007872): ubiquitin-like protein 4 [K23388]
  BAG6 (132017790): large proline-rich protein BAG6 [K23390]
  TMEM208 (132004857): SRP-independent targeting protein 2 [K27164]
